A KEGG organism pathway
Organism: Serpentinimonas maccroryi (Prokaryotes > Bacteria > Betaproteobacteria > Serpentinimonas)
The steps and any description are KEGG's general ones. This genome's genes are matched to them by orthology.

## Reactions
  L-Methionine => S-Adenosyl-L-methionine. Orthophosphate + Diphosphate + S-Adenosyl-L-methionine <=> ATP + L-Methionine + H2O (R00177, EC 2.5.1.6). Catalysed by S-adenosylmethionine synthetase: SMCB_1896.
  3-Dehydroshikimate => 3,5-Dehydroshikimate. 3-Dehydroshikimate + NADP+ <=> 3,5-Dehydroshikimate + NADPH + H+ (R12885, EC 1.1.1.25). Catalysed by shikimate dehydrogenase: aroE (SMCB_1021).

The pathway described above: Biosynthesis of various plant secondary metabolites - Serpentinimonas maccroryi
KEGG pathway cbab00999
Class: Metabolism > Biosynthesis of other secondary metabolites
